Cysteine and methionine metabolism - Knoellia sp. S7-12
KEGG pathway kno00270
Organism: Knoellia sp. S7-12 (Prokaryotes > Bacteria > Actinomycetota > Knoellia)
Genes are placed on KEGG's reference pathway by orthology. The organism may not use every step.
Only part of this genome's gene assignments is listed here.
Class: Metabolism > Amino acid metabolism

## Methionine degradation (module M00035, partly present)
1) L-Methionine => S-Adenosyl-L-methionine. Orthophosphate + Diphosphate + S-Adenosyl-L-methionine <=> ATP + L-Methionine + H2O (R00177, EC 2.5.1.6). Catalysed by S-adenosylmethionine synthetase: metK (V6K52_09385).
2) S-Adenosyl-L-methionine => S-Adenosyl-L-homocysteine. Reaction R04858.
3) S-Adenosyl-L-homocysteine => L-Homocysteine. S-Adenosyl-L-homocysteine + H2O <=> Adenosine + L-Homocysteine (R00192, EC 3.13.2.1). Catalysed by adenosylhomocysteinase: ahcY (V6K52_14385).
4) L-Serine + L-Homocysteine => L-Cystathionine. Reaction R01290.

## Further reactions
5'-Methylthioadenosine => S-Methyl-5-thio-D-ribose 1-phosphate. 5'-Methylthioadenosine + Orthophosphate <=> Adenine + S-Methyl-5-thio-D-ribose 1-phosphate (R01402, EC 2.4.2.28). Catalysed by purine-nucleoside/S-methyl-5'-thioadenosine phosphorylase / adenosine deaminase: pgeF (V6K52_12185).
4-Phospho-L-aspartate => L-Aspartate 4-semialdehyde. L-Aspartate 4-semialdehyde + Orthophosphate + NADP+ <=> 4-Phospho-L-aspartate + NADPH + H+ (R02291, EC 1.2.1.11). Catalysed by aspartate-semialdehyde dehydrogenase: V6K52_02880.
O-Succinyl-L-homoserine => L-Cystathionine. O-Succinyl-L-homoserine + L-Cysteine <=> L-Cystathionine + Succinate (R03260, EC 2.5.1.48). Catalysed by cystathionine gamma-synthase: V6K52_15770.
L-Homoserine => O-Phospho-L-homoserine. ATP + L-Homoserine <=> ADP + O-Phospho-L-homoserine (R01771, EC 2.7.1.39). Catalysed by homoserine kinase: thrB (V6K52_06390).
L-Homocysteine => L-Methionine. 5-Methyltetrahydrofolate + L-Homocysteine <=> Tetrahydrofolate + L-Methionine (R00946, EC 2.1.1.13). Catalysed by 5-methyltetrahydrofolate--homocysteine methyltransferase: metH (V6K52_10310).
L-Serine <=> O-Acetyl-L-serine. L-Serine + Acetyl-CoA <=> O-Acetyl-L-serine + CoA (R00586, EC 2.3.1.30). Catalysed by serine O-acetyltransferase: cysE (V6K52_01995).
L-Homocysteine => L-Methionine. S-Methyl-L-methionine + L-Homocysteine <=> 2 L-Methionine (R11063, EC 2.1.1.10). Catalysed by homocysteine S-methyltransferase: mmuM (V6K52_06315).
O-Acetyl-L-homoserine => L-Homocysteine. O-Acetyl-L-homoserine + Thiosulfate + Thioredoxin + H+ <=> L-Homocysteine + Sulfite + Thioredoxin disulfide + Acetate (R02026). Catalysed by cystathionine gamma-synthase: V6K52_15770.
O-Acetyl-L-homoserine => L-Cystathionine. O-Acetyl-L-homoserine + L-Cysteine <=> L-Cystathionine + Acetate (R03217, EC 2.5.1.48). Catalysed by cystathionine gamma-synthase: V6K52_15770.
O-Succinyl-L-homoserine => 2-Oxobutanoate. O-Succinyl-L-homoserine + H2O <=> 2-Oxobutanoate + Succinate + Ammonia (R00999, EC 2.5.1.48). Catalysed by cystathionine gamma-synthase: V6K52_15770.
2-Oxobutanoate <=> (S)-2-Aminobutanoate. (S)-2-Aminobutanoate + 2-Oxoglutarate <=> 2-Oxobutanoate + L-Glutamate (R10991, EC 2.6.1.42). Catalysed by branched-chain amino acid aminotransferase: V6K52_11075.
O-Succinyl-L-homoserine => L-Homocysteine. O-Succinyl-L-homoserine + Hydrogen sulfide <=> L-Homocysteine + Succinate (R01288, EC 2.5.1.48). Catalysed by cystathionine gamma-synthase: V6K52_15770.
3-Sulfino-L-alanine => 3-Sulfinylpyruvate. 3-Sulfino-L-alanine + 2-Oxoglutarate <=> 3-Sulfinylpyruvate + L-Glutamate (R02619, EC 2.6.1.1). Catalysed by aspartate aminotransferase: V6K52_15780.
L-Cysteine <=> Mercaptopyruvate. L-Cysteine + 2-Oxoglutarate <=> Mercaptopyruvate + Glutamate (R00896, EC 2.6.1.1). Catalysed by aspartate aminotransferase: V6K52_15780.
L-Cysteate <=> 3-Sulfopyruvate. L-Cysteate + 2-Oxoglutarate <=> 3-Sulfopyruvate + L-Glutamate (R02433, EC 2.6.1.1). Catalysed by aspartate aminotransferase: V6K52_15780.
O-Phospho-L-serine <=> 3-Phosphonooxypyruvate. O-Phospho-L-serine + 2-Oxoglutarate <=> 3-Phosphonooxypyruvate + L-Glutamate (R04173, EC 2.6.1.52). Catalysed by phosphoserine aminotransferase: serC (V6K52_16380).
3-Phosphonooxypyruvate <=> 3-Phospho-D-glycerate. 3-Phospho-D-glycerate + NAD+ <=> 3-Phosphonooxypyruvate + NADH + H+ (R01513, EC 1.1.1.95). Catalysed by D-3-phosphoglycerate dehydrogenase / 2-oxoglutarate reductase: serA (V6K52_13900).

## Modules complete in this genome
Cysteine biosynthesis, serine => cysteine (M00021)
